Purine salvage in Thermoplasma acidophilum DSM 1728

Genome GCF_000195915.1 (Thermoplasmatota); 2 of 5 orthologous groups present.

- XapA, Purine nucleoside phosphorylase (COG0005; EC 2.4.2.1): TA_RS01720 (WP_010900760.1, 261 aa)
  (1) a purine D-ribonucleoside + phosphate = a purine nucleobase + alpha-D-ribose 1-phosphate. (2) a purine 2'-deoxy-D-ribonucleoside + phosphate = a purine nucleobase + 2-deoxy-alpha-D-ribose 1-phosphate
- Hpt1, Hypoxanthine phosphoribosyltransferase (COG2236; EC  2.4.2.8;EC 2.4.2.22): TA_RS06980 (WP_010901758.1, 217 aa)
  IMP + diphosphate = hypoxanthine + 5-phospho-alpha-D-ribose 1-diphosphate; XMP + diphosphate = xanthine + 5-phospho-alpha-D-ribose 1-diphosphate
Not found in this genome: DeoD (COG0813), Apt (COG0503), HptA (COG0634)
